Organism: Brachypodium distachyon
Source: MapMan bin assignment (PLAZA 5.0)

Genes assigned to this bin (1):
- LOC100836499 (FHA domain-containing protein DDL)

MapMan bin: RNA processing > mRNA silencing > miRNA pathway > pri-miRNA-DCL1 association factor (DAWDLE)
Identifier: 16.9.2.2
Parent bin: RNA processing > mRNA silencing > miRNA pathway
